Myo-inositol degradation into D-glucuronate in Aythya fuligula

Class: Polyol metabolism. Proteins placed by automatic annotation (unreviewed entries).

Sub-pathway: D-glucuronate from myo-inositol
Step 1 of 1: inositol oxygenase (EC 1.13.99.1). Genes: MIOX (A0A6J3DQ32)
  myo-inositol + O2 = D-glucuronate + H2O + H(+) [RHEA:23696]
